Organism: Lynx canadensis. Proteins placed by automatic annotation (unreviewed entries).

Sub-pathway: (S)-allantoin from urate
Step 1 of 3: factor independent urate hydroxylase (EC 1.7.3.3). Genes: LOC115521620 (A0A667GHP7)
  urate + O2 + H2O = 5-hydroxyisourate + H2O2 [RHEA:21368]

Pathway: urate degradation (purine metabolism) in Lynx canadensis.
